Regulon: Cc10_g03670 targets
Species: Coffea canephora
Database: PlantRegMap
Method: promoter scan with the factor's binding motif, no further support

Genes with the motif in their promoter (1180):
Cc05_g16470, Cc06_g15320, Cc09_g04600, Cc11_g15380, Cc00_g26170, Cc04_g03860, Cc10_g07670, Cc08_g02900, Cc05_g01330, Cc03_g12120, Cc02_g06780, Cc01_g01390, Cc04_g11530, Cc10_g11710, Cc05_g14620, Cc06_g07480, Cc11_g00560, Cc11_g06640, Cc09_g10130, Cc06_g08700, Cc08_g00840, Cc08_g01520, Cc03_g04530, Cc00_g00370, Cc07_g18140,
Cc08_g15060, Cc09_g09720, Cc02_g15160, Cc02_g02720, Cc08_g01150, Cc05_g12440, Cc11_g02530, Cc02_g39410, Cc07_g03580, Cc08_g05660, Cc06_g03340, Cc06_g04310, Cc02_g08020, Cc02_g39340, Cc03_g16150, Cc02_g02160, Cc03_g02300, Cc10_g07220, Cc02_g36140, Cc04_g07820, Cc10_g09660, Cc05_g12550, Cc06_g12440, Cc00_g14990, Cc05_g16050,
Cc02_g00860, Cc07_g12870, Cc06_g09610, Cc08_g12900, Cc00_g05220, Cc11_g17060, Cc01_g11890, Cc00_g18040, Cc04_g04080, Cc08_g00230, Cc02_g39070, Cc10_g09070, Cc10_g08650, Cc04_g11500, Cc09_g10850, Cc06_g20930, Cc00_g33850, Cc00_g17270, Cc08_g03800, Cc06_g00130, Cc05_g14210, Cc11_g17160, Cc00_g30650, Cc02_g28190, Cc02_g16470,
Cc00_g11790, Cc08_g04420, Cc00_g25480, Cc08_g03670, Cc00_g08080, Cc02_g30380, Cc06_g14270, Cc06_g08600, Cc06_g09760, Cc00_g16960, Cc07_g02400, Cc10_g04100, Cc10_g03190, Cc06_g08670, Cc03_g15580, Cc00_g13980, Cc05_g09930, Cc02_g30120, Cc00_g10170, Cc02_g27100, Cc01_g19180, Cc11_g00890, Cc03_g13310, Cc05_g12750, Cc10_g02460,
Cc06_g19540, Cc11_g08110, Cc01_g13150, Cc02_g24480, Cc09_g05540, Cc04_g14140, Cc06_g12470, Cc00_g07290, Cc02_g15680, Cc01_g17900, Cc05_g08150, Cc02_g14760, Cc00_g19460, Cc01_g14360, Cc04_g04610, Cc06_g08760, Cc04_g02010, Cc03_g05760, Cc00_g27490, Cc09_g10620, Cc03_g12140, Cc09_g10690, Cc05_g01740, Cc02_g02310, Cc00_g03280,
Cc01_g02440, Cc06_g21820, Cc08_g02960, Cc01_g07360, Cc11_g01190, Cc01_g09760, Cc02_g14570, Cc11_g03960, Cc02_g30790, Cc02_g34760, Cc01_g12120, Cc02_g08310, Cc07_g05580, Cc01_g15340, Cc09_g04250, Cc00_g17750, Cc03_g12460, Cc02_g35800, Cc00_g07750, Cc06_g01610, Cc11_g10380, Cc10_g15730, Cc01_g00340, Cc06_g14920, Cc02_g02590,
Cc02_g05660, Cc06_g16710, Cc08_g16670, Cc04_g05770, Cc11_g09070, Cc07_g19960, Cc00_g26910, Cc10_g07960, Cc04_g15560, Cc04_g15760, Cc05_g15780, Cc10_g03120, Cc06_g13720, Cc06_g14440, Cc02_g05020, Cc07_g04840, Cc01_g04020, Cc05_g09980, Cc00_g29240, Cc10_g08000, Cc05_g01970, Cc03_g04810, Cc02_g36860, Cc06_g19510, Cc02_g30900,
Cc01_g05470, Cc01_g10800, Cc00_g20020, Cc03_g04940, Cc11_g10020, Cc07_g17800, Cc01_g11410, Cc09_g05300, Cc09_g10300, Cc02_g01750, Cc11_g09300, Cc02_g21460, Cc09_g00130, Cc11_g08280, Cc02_g28330, Cc00_g16090, Cc04_g00480, Cc00_g21080, Cc07_g04800, Cc02_g18530, Cc07_g04680, Cc03_g00020, Cc06_g01370, Cc07_g05650, Cc02_g08390,
Cc01_g07160, Cc07_g03170, Cc08_g01710, Cc02_g32560, Cc07_g09510, Cc08_g04350, Cc11_g11580, Cc05_g02510, Cc00_g26270, Cc08_g02000, Cc07_g12000, Cc08_g01390, Cc11_g09720, Cc01_g18450, Cc07_g14090, Cc00_g17720, Cc03_g14510, Cc03_g02630, Cc07_g01930, Cc07_g08210, Cc08_g11120, Cc02_g04230, Cc06_g12170, Cc10_g07180, Cc02_g10810,
Cc06_g03420, Cc07_g03230, Cc01_g21380, Cc03_g08070, Cc05_g02710, Cc10_g00440, Cc05_g07900, Cc07_g10610, Cc02_g22470, Cc03_g14420, Cc04_g05560, Cc05_g09470, Cc03_g05520, Cc02_g21580, Cc09_g10100, Cc01_g01460, Cc07_g20440, Cc02_g22580, Cc00_g01220, Cc06_g23750, Cc04_g05840, Cc00_g23510, Cc02_g34840, Cc11_g02600, Cc11_g14500,
Cc11_g02680, Cc00_g11120, Cc07_g00070, Cc02_g37350, Cc06_g09900, Cc01_g13120, Cc03_g09910, Cc03_g01240, Cc03_g09580, Cc00_g28670, Cc06_g03440, Cc11_g16290, Cc02_g19700, Cc00_g31710, Cc10_g02470, Cc05_g14840, Cc06_g10780, Cc09_g04440, Cc00_g00350, Cc01_g05860, Cc08_g04920, Cc04_g04110, Cc10_g02330, Cc10_g13140, Cc08_g01930,
Cc02_g27380, Cc08_g09850, Cc08_g03720, Cc01_g17630, Cc11_g03270, Cc02_g01230, Cc01_g12530, Cc07_g04300, Cc09_g10500, Cc08_g15230, Cc02_g34750, Cc08_g09700, Cc00_g14840, Cc02_g02940, Cc09_g00960, Cc05_g03850, Cc04_g05540, Cc02_g08100, Cc02_g03260, Cc04_g08130, Cc00_g21540, Cc07_g19430, Cc06_g09420, Cc10_g09990, Cc02_g03550,
Cc06_g03540, Cc01_g11720, Cc02_g13850, Cc06_g17800, Cc08_g01200, Cc00_g26140, Cc04_g00490, Cc04_g08470, Cc03_g02280, Cc01_g19280, Cc01_g00330, Cc01_g09470, Cc11_g09110, Cc09_g04000, Cc01_g19440, Cc03_g02620, Cc08_g14090, Cc09_g10330, Cc01_g02540, Cc02_g38060, Cc02_g31750, Cc08_g04610, Cc11_g00580, Cc02_g10700, Cc00_g31680,
Cc02_g06180, Cc02_g17440, Cc04_g06070, Cc07_g12880, Cc10_g05560, Cc03_g08330, Cc02_g20050, Cc02_g32670, Cc04_g09950, Cc06_g00270, Cc02_g31880, Cc07_g08660, Cc00_g21370, Cc11_g13340, Cc00_g30140, Cc02_g13450, Cc00_g28890, Cc00_g26520, Cc11_g16840, Cc10_g12790, Cc05_g16500, Cc00_g32780, Cc09_g09930, Cc07_g01530, Cc01_g10850,
Cc03_g03570, Cc02_g30720, Cc10_g11410, Cc01_g11650, Cc08_g11550, Cc00_g05470, Cc02_g34170, Cc00_g27240, Cc01_g20800, Cc08_g05790, Cc08_g01310, Cc04_g15120, Cc06_g10130, Cc02_g09450, Cc00_g16030, Cc07_g06580, Cc09_g10930, Cc02_g20210, Cc05_g04840, Cc05_g06330, Cc00_g34600, Cc11_g00390, Cc11_g17320, Cc11_g09450, Cc07_g06070,
Cc10_g15660, Cc10_g12360, Cc09_g01320, Cc00_g27730, Cc00_g22940, Cc06_g08480, Cc08_g01020, Cc06_g06680, Cc04_g06260, Cc01_g07260, Cc08_g00210, Cc02_g24600, Cc05_g14300, Cc06_g18480, Cc07_g15070, Cc11_g17440, Cc08_g06350, Cc09_g02090, Cc05_g09730, Cc00_g25930, Cc04_g11240, Cc10_g15940, Cc05_g04640, Cc07_g14880, Cc11_g14220,
Cc09_g09160, Cc02_g19280, Cc06_g15490, Cc08_g15900, Cc00_g17830, Cc05_g00950, Cc04_g12410, Cc05_g10100, Cc00_g21710, Cc03_g07930, Cc05_g04540, Cc06_g00480, Cc02_g29330, Cc00_g07980, Cc05_g10930, Cc02_g32040, Cc06_g22910, Cc03_g09140, Cc01_g19170, Cc06_g19600, Cc04_g08240, Cc00_g19550, Cc09_g03440, Cc04_g07840, Cc00_g15470,
Cc00_g25360, Cc04_g07930, Cc01_g12660, Cc09_g00550, Cc02_g16920, Cc06_g12290, Cc05_g13290, Cc04_g12300, Cc02_g27400, Cc09_g07720, Cc02_g19960, Cc06_g21320, Cc09_g04990, Cc11_g00190, Cc04_g04090, Cc02_g07750, Cc01_g18840, Cc10_g09260, Cc03_g09350, Cc11_g11800, Cc08_g03760, Cc01_g05240, Cc02_g29090, Cc08_g05440, Cc01_g15980,
Cc04_g16660, Cc06_g08610, Cc05_g06750, Cc05_g03280, Cc00_g23280, Cc06_g19220, Cc03_g02390, Cc08_g10590, Cc06_g12120, Cc07_g04460, Cc03_g11900, Cc07_g19930, Cc08_g04210, Cc06_g11310, Cc09_g01660, Cc11_g12100, Cc02_g38230, Cc02_g01020, Cc08_g17120, Cc06_g15520, Cc02_g05220, Cc09_g01530, Cc02_g32610, Cc02_g11510, Cc06_g00740,
Cc02_g09290, Cc08_g16140, Cc10_g00210, Cc05_g14190, Cc06_g17860, Cc10_g00100, Cc06_g03020, Cc02_g04870, Cc03_g03700, Cc02_g14890, Cc00_g19200, Cc08_g15130, Cc05_g09920, Cc03_g07560, Cc07_g05920, Cc01_g04150, Cc04_g06100, Cc00_g21630, Cc02_g18960, Cc06_g19610, Cc07_g18120, Cc08_g03390, Cc02_g17060, Cc04_g06860, Cc01_g21220,
Cc02_g34660, Cc02_g05440, Cc07_g19370, Cc08_g13360, Cc02_g12310, Cc04_g03200, Cc02_g08240, Cc04_g09190, Cc04_g12080, Cc00_g15410, Cc06_g21490, Cc02_g33000, Cc02_g12950, Cc05_g01080, Cc05_g00320, Cc02_g07400, Cc02_g38210, Cc09_g09980, Cc06_g00930, Cc05_g06450, Cc05_g05590, Cc04_g00030, Cc04_g10090, Cc07_g19320, Cc05_g02310,
Cc06_g23140, Cc00_g10380, Cc06_g09770, Cc10_g12990, Cc10_g00800, Cc06_g05650, Cc01_g15670, Cc05_g14860, Cc11_g01890, Cc02_g19750, Cc05_g06690, Cc02_g22900, Cc07_g09140, Cc00_g01200, Cc01_g19580, Cc02_g25380, Cc01_g10280, Cc11_g05490, Cc06_g20600, Cc10_g06770, Cc01_g13750, Cc08_g07610, Cc00_g15890, Cc10_g05430, Cc00_g33610,
Cc06_g19780, Cc00_g25470, Cc06_g01890, Cc03_g14090, Cc08_g05250, Cc00_g16880, Cc08_g12450, Cc08_g11220, Cc01_g18460, Cc06_g00120, Cc05_g10910, Cc04_g10400, Cc06_g10910, Cc00_g24860, Cc04_g13920, Cc03_g00070, Cc06_g03700, Cc08_g10410, Cc03_g10200, Cc02_g31130, Cc08_g05810, Cc08_g14440, Cc00_g30160, Cc04_g02640, Cc10_g07940,
Cc03_g00610, Cc07_g02580, Cc02_g16220, Cc05_g11010, Cc00_g04350, Cc02_g32440, Cc05_g08180, Cc07_g09200, Cc04_g07740, Cc03_g12570, Cc02_g17120, Cc05_g08100, Cc06_g01550, Cc11_g12110, Cc00_g15840, Cc11_g03160, Cc02_g24870, Cc06_g20040, Cc01_g04830, Cc03_g07100, Cc11_g07660, Cc07_g04070, Cc10_g07650, Cc01_g12860, Cc11_g08630,
Cc00_g24480, Cc06_g23320, Cc06_g08440, Cc02_g00140, Cc08_g16980, Cc00_g00830, Cc01_g07820, Cc11_g09510, Cc06_g10570, Cc02_g02040, Cc00_g12670, Cc08_g10330, Cc06_g06490, Cc10_g05790, Cc05_g10840, Cc06_g23430, Cc09_g08140, Cc00_g11530, Cc10_g10310, Cc06_g06830, Cc02_g03840, Cc04_g10360, Cc04_g14010, Cc08_g12330, Cc02_g24310,
Cc05_g01780, Cc00_g24760, Cc06_g02980, Cc02_g02030, Cc02_g23030, Cc01_g11840, Cc04_g04100, Cc07_g08480, Cc02_g05330, Cc02_g19230, Cc10_g00420, Cc09_g10650, Cc03_g07360, Cc03_g14430, Cc09_g05750, Cc07_g12150, Cc08_g10470, Cc03_g06150, Cc03_g09660, Cc04_g14190, Cc06_g17300, Cc02_g33580, Cc10_g03000, Cc04_g00020, Cc02_g16030,
Cc06_g02800, Cc00_g15090, Cc11_g13970, Cc02_g18660, Cc05_g02960, Cc07_g15040, Cc07_g19360, Cc10_g16030, Cc08_g01210, Cc10_g04670, Cc10_g11660, Cc02_g20080, Cc10_g04280, Cc01_g18650, Cc02_g34630, Cc04_g10160, Cc04_g03840, Cc07_g00800, Cc07_g06350, Cc10_g10970, Cc02_g24420, Cc07_g15590, Cc02_g08830, Cc01_g00720, Cc00_g20760,
Cc01_g03630, Cc05_g07320, Cc00_g03440, Cc07_g19640, Cc07_g03020, Cc05_g15660, Cc05_g16350, Cc02_g15140, Cc02_g38350, Cc01_g21940, Cc02_g09890, Cc07_g16190, Cc01_g00080, Cc02_g31910, Cc02_g14630, Cc02_g20560, Cc03_g06980, Cc09_g10140, Cc08_g01430, Cc02_g06350, Cc00_g35190, Cc01_g05610, Cc11_g07910, Cc06_g10040, Cc08_g09760,
Cc07_g00760, Cc02_g24790, Cc11_g10600, Cc02_g36530, Cc07_g13720, Cc03_g05320, Cc02_g03900, Cc00_g14860, Cc08_g03850, Cc02_g34200, Cc02_g03760, Cc05_g04350, Cc05_g03490, Cc00_g23660, Cc02_g06500, Cc04_g06170, Cc01_g03920, Cc09_g05190, Cc00_g28840, Cc04_g03300, Cc05_g13760, Cc02_g04840, Cc00_g04470, Cc06_g18550, Cc09_g06650,
Cc07_g11000, Cc08_g02100, Cc06_g01070, Cc00_g30990, Cc04_g14690, Cc00_g05100, Cc02_g02050, Cc00_g13460, Cc10_g06060, Cc04_g15430, Cc03_g09210, Cc02_g11940, Cc06_g07790, Cc02_g03440, Cc00_g04250, Cc11_g00340, Cc00_g20500, Cc02_g33470, Cc02_g34450, Cc02_g32690, Cc02_g14550, Cc10_g08170, Cc11_g10950, Cc04_g16150, Cc04_g08320,
Cc08_g04430, Cc11_g03740, Cc04_g04310, Cc06_g08430, Cc08_g09360, Cc02_g01630, Cc10_g15550, Cc09_g04450, Cc00_g28540, Cc06_g14360, Cc10_g02880, Cc07_g11990, Cc03_g10900, Cc07_g02520, Cc07_g06230, Cc00_g17910, Cc00_g13110, Cc00_g16430, Cc04_g13170, Cc00_g31640, Cc11_g00440, Cc08_g11990, Cc02_g31720, Cc03_g11890, Cc10_g09580,
Cc04_g12900, Cc07_g04900, Cc11_g09620, Cc02_g34580, Cc02_g27270, Cc10_g11330, Cc08_g09880, Cc03_g16260, Cc04_g12250, Cc07_g04060, Cc02_g27370, Cc00_g19870, Cc06_g19800, Cc08_g08910, Cc06_g01520, Cc04_g06480, Cc06_g07200, Cc03_g02070, Cc09_g06830, Cc01_g18190, Cc02_g29210, Cc02_g31310, Cc07_g04860, Cc08_g10780, Cc02_g28390,
Cc07_g04470, Cc00_g18000, Cc00_g04610, Cc09_g02820, Cc00_g35360, Cc08_g05690, Cc02_g31710, Cc00_g27470, Cc09_g10400, Cc01_g18890, Cc01_g10370, Cc08_g12740, Cc11_g14300, Cc01_g04780, Cc00_g10500, Cc05_g10190, Cc00_g02320, Cc04_g00410, Cc05_g00830, Cc11_g06210, Cc00_g28940, Cc00_g10910, Cc02_g12120, Cc06_g00070, Cc11_g01000,
Cc05_g01640, Cc00_g35530, Cc04_g16480, Cc06_g11880, Cc00_g14850, Cc10_g14890, Cc08_g10600, Cc06_g18930, Cc06_g17390, Cc08_g15670, Cc00_g10980, Cc11_g12970, Cc10_g09330, Cc00_g29580, Cc10_g09700, Cc07_g18230, Cc11_g10040, Cc07_g03810, Cc01_g14270, Cc10_g15760, Cc00_g14660, Cc06_g17680, Cc02_g13170, Cc02_g33370, Cc08_g11790,
Cc11_g13330, Cc02_g03150, Cc10_g13960, Cc11_g14860, Cc05_g02870, Cc08_g08560, Cc00_g18630, Cc02_g36960, Cc07_g05340, Cc02_g20430, Cc01_g00120, Cc07_g08600, Cc02_g22350, Cc08_g10340, Cc09_g02230, Cc08_g06240, Cc09_g04460, Cc07_g09370, Cc04_g09270, Cc06_g12840, Cc00_g13240, Cc00_g25330, Cc00_g25780, Cc00_g14380, Cc00_g24920,
Cc02_g17690, Cc04_g15960, Cc10_g04430, Cc11_g14460, Cc04_g13750, Cc04_g05010, Cc07_g11430, Cc07_g20140, Cc02_g17530, Cc02_g29140, Cc06_g12650, Cc03_g11300, Cc00_g19400, Cc06_g19970, Cc02_g27290, Cc02_g00950, Cc06_g18820, Cc07_g16430, Cc05_g07100, Cc07_g04780, Cc03_g03420, Cc09_g06820, Cc03_g04650, Cc00_g11960, Cc11_g11660,
Cc00_g13850, Cc05_g08210, Cc11_g15570, Cc05_g09030, Cc10_g12530, Cc00_g22510, Cc10_g04290, Cc10_g13760, Cc07_g00440, Cc11_g14970, Cc11_g10260, Cc11_g16720, Cc02_g37440, Cc05_g10060, Cc11_g10740, Cc07_g18490, Cc08_g08610, Cc10_g14450, Cc07_g15790, Cc08_g02300, Cc02_g24730, Cc11_g02010, Cc11_g13620, Cc02_g26190, Cc10_g14790,
Cc02_g33600, Cc00_g35950, Cc02_g06960, Cc02_g38370, Cc06_g12880, Cc08_g03170, Cc06_g12060, Cc03_g02090, Cc03_g03410, Cc02_g14290, Cc03_g03670, Cc01_g21800, Cc08_g03610, Cc11_g14290, Cc03_g13410, Cc10_g04920, Cc07_g17380, Cc06_g07360, Cc08_g11000, Cc01_g01430, Cc10_g00880, Cc04_g00370, Cc00_g06460, Cc00_g21300, Cc03_g14520,
Cc04_g01350, Cc04_g00130, Cc04_g12310, Cc10_g14480, Cc11_g10970, Cc01_g19230, Cc03_g04540, Cc02_g14260, Cc08_g06830, Cc03_g16050, Cc08_g01180, Cc08_g11760, Cc01_g18370, Cc02_g23850, Cc05_g09690, Cc02_g36900, Cc04_g10690, Cc08_g12280, Cc02_g13510, Cc10_g11850, Cc06_g04020, Cc02_g37680, Cc06_g03970, Cc02_g22050, Cc03_g03790,
Cc11_g05100, Cc08_g13790, Cc00_g16720, Cc08_g11600, Cc03_g12530, Cc08_g14240, Cc07_g11050, Cc02_g02120, Cc04_g13120, Cc01_g08620, Cc09_g08850, Cc00_g10210, Cc01_g17130, Cc02_g27750, Cc06_g21970, Cc07_g13690, Cc02_g35740, Cc07_g16140, Cc06_g00410, Cc05_g00880, Cc02_g21530, Cc06_g22000, Cc04_g10280, Cc08_g12470, Cc02_g36820,
Cc03_g05140, Cc10_g11130, Cc10_g02530, Cc06_g20710, Cc02_g24200, Cc01_g07870, Cc11_g12090, Cc09_g09120, Cc02_g17910, Cc02_g08970, Cc05_g11020, Cc07_g09650, Cc10_g09800, Cc06_g06150, Cc00_g34960, Cc11_g10570, Cc08_g16820, Cc11_g16810, Cc03_g01680, Cc00_g08790, Cc03_g12430, Cc05_g12850, Cc10_g06010, Cc11_g14960, Cc00_g06450,
Cc11_g12160, Cc09_g03040, Cc06_g12330, Cc03_g04030, Cc02_g02680, Cc06_g10740, Cc02_g03700, Cc03_g14500, Cc10_g10150, Cc01_g19900, Cc06_g23010, Cc07_g15280, Cc04_g03630, Cc08_g06020, Cc08_g05670, Cc02_g37650, Cc02_g21910, Cc04_g17180, Cc02_g23500, Cc11_g14360, Cc11_g14800, Cc00_g25380, Cc00_g29340, Cc09_g06880, Cc00_g16600,
Cc04_g08640, Cc10_g15960, Cc06_g03690, Cc11_g01040, Cc07_g05770, Cc02_g27930, Cc07_g05500, Cc08_g04390, Cc08_g12670, Cc10_g04390, Cc10_g00220, Cc06_g12540, Cc04_g10860, Cc00_g35300, Cc11_g07130, Cc11_g04400, Cc04_g09220, Cc07_g14200, Cc05_g02590, Cc00_g29640, Cc09_g03290, Cc07_g10140, Cc07_g05380, Cc04_g06050, Cc02_g09040,
Cc06_g12550, Cc03_g09630, Cc02_g07330, Cc01_g04950, Cc06_g04690, Cc00_g35970, Cc08_g06630, Cc02_g32410, Cc09_g06640, Cc06_g19660, Cc03_g07390, Cc11_g02360, Cc08_g00070, Cc00_g08070, Cc08_g13140, Cc02_g01810, Cc10_g14750, Cc09_g05870, Cc07_g03760, Cc02_g30130, Cc01_g09590, Cc10_g11970, Cc11_g10200, Cc07_g01320, Cc04_g11540,
Cc09_g06860, Cc11_g07680, Cc10_g00620, Cc10_g01100, Cc11_g15420, Cc06_g03430, Cc02_g18100, Cc02_g07840, Cc05_g10200, Cc08_g14000, Cc06_g04630, Cc02_g25760, Cc01_g16190, Cc05_g09940, Cc02_g32360, Cc02_g02750, Cc09_g10360, Cc07_g05890, Cc09_g08090, Cc02_g07950, Cc02_g27250, Cc06_g23450, Cc06_g02620, Cc04_g04930, Cc07_g00560,
Cc06_g16620, Cc09_g09640, Cc07_g08780, Cc05_g15680, Cc04_g16960, Cc00_g14550, Cc05_g00520, Cc02_g06710, Cc10_g13300, Cc09_g10480, Cc02_g32310, Cc04_g10350, Cc01_g13640, Cc04_g00340, Cc00_g24720, Cc07_g13270, Cc00_g09990, Cc01_g12360, Cc03_g15240, Cc11_g11370, Cc04_g03100, Cc03_g15500, Cc00_g34300, Cc03_g15560, Cc01_g09710,
Cc04_g06040, Cc04_g09530, Cc03_g06480, Cc05_g13920, Cc03_g10820, Cc00_g15180, Cc07_g07000, Cc06_g22380, Cc11_g04640, Cc00_g07440, Cc02_g26150, Cc11_g07750, Cc03_g13540, Cc00_g06190, Cc01_g13970, Cc01_g09010, Cc10_g05810, Cc11_g02510, Cc07_g10630, Cc02_g38380, Cc07_g00010, Cc10_g16290, Cc00_g34110, Cc08_g07200, Cc00_g00090,
Cc11_g16630, Cc07_g00880, Cc07_g11230, Cc01_g14020, Cc04_g07860
